Pathway: Nucleotide excision repair - Thermoactinomyces vulgaris
KEGG pathway tvu03420
Organism: Thermoactinomyces vulgaris (Prokaryotes > Bacteria > Bacilli > Thermoactinomyces)
The steps and any description are KEGG's general ones. This genome's genes are matched to them by orthology.
Class: Genetic Information Processing > Replication and repair

Nucleotide excision repair (NER) is a mechanism to recognize and repair bulky DNA damage caused by compounds, environmental carcinogens, and exposure to UV-light. In humans hereditary defects in the NER pathway are linked to at least three diseases: xeroderma pigmentosum (XP), Cockayne syndrome (CS), and trichothiodystrophy (TTD). The repair of damaged DNA involves at least 30 polypeptides within two different sub-pathways of NER known as transcription-coupled repair (TCR-NER) and global genome repair (GGR-NER). TCR refers to the expedited repair of lesions located in the actively transcribed strand of genes by RNA polymerase II (RNAP II). In GGR-NER the first step of damage recognition involves XPC-hHR23B complex together with XPE complex (in prokaryotes, uvrAB complex). The following steps of GGR-NER and TCR-NER are similar.

## Genes
  mfd (AB849_004330): transcription-repair coupling factor [K03723; EC 5.6.2.4]
  uvrA (AB849_005800): excinuclease ABC subunit UvrA [K03701]
  uvrB (AB849_005795): excinuclease ABC subunit UvrB [K03702]
  uvrC (AB849_000770): excinuclease ABC subunit UvrC [K03703]
  pcrA (AB849_006805): DNA helicase PcrA [K03657; EC 5.6.2.4]
  AB849_008350: helicase [K03657; EC 5.6.2.4]
  AB849_012130: ATP-dependent helicase [K03657; EC 5.6.2.4]
  polA (AB849_001060): DNA polymerase I [K02335; EC 2.7.7.7]
  ligA (AB849_006810): NAD-dependent DNA ligase LigA [K01972; EC 6.5.1.2]
  AB849_007915: helicase [K10843; EC 5.6.2.4]
